Novobiocin biosynthesis - Bacillus freudenreichii
KEGG pathway bfd00401
Organism: Bacillus freudenreichii (Prokaryotes > Bacteria > Bacilli > Bacillus)
Genes are placed on KEGG's reference pathway by orthology. The organism may not use every step.
Class: Metabolism > Biosynthesis of other secondary metabolites

## Reactions
* L-Tyrosine <=> 3-(4-Hydroxyphenyl)pyruvate. L-Tyrosine + 2-Oxoglutarate <=> 3-(4-Hydroxyphenyl)pyruvate + L-Glutamate (R00734, EC 2.6.1.1, 2.6.1.9). Catalysed by aspartate aminotransferase: aspB_2 (NCTC4823_02057); histidinol-phosphate aminotransferase: hisC (NCTC4823_02079), hisC2_1 (NCTC4823_03061), hisC2_2 (NCTC4823_03807).
* Prephenate => 3-(4-Hydroxyphenyl)pyruvate. Prephenate + NAD+ <=> 3-(4-Hydroxyphenyl)pyruvate + CO2 + NADH + H+ (R01728, EC 1.3.1.12). Catalysed by prephenate dehydrogenase: tyrA (NCTC4823_02080).
